# Biotin metabolism - Micrococcus luteus
KEGG pathway mlu00780
Organism: Micrococcus luteus (Prokaryotes > Bacteria > Actinomycetota > Micrococcus)
Derived from the reference map by orthology, which does not show that the pathway is active here.
Class: Metabolism > Metabolism of cofactors and vitamins

## Reactions
Malonyl-[acp] methyl ester => 3-Ketoglutaryl-[acp] methyl ester. Malonyl-[acp] methyl ester + Malonyl-[acyl-carrier protein] <=> 3-Ketoglutaryl-[acp] methyl ester + CO2 + Acyl-carrier protein (R10115, EC 2.3.1.179). Catalysed by 3-oxoacyl-[acyl-carrier-protein] synthase II: Mlut_09290.
3-Ketoglutaryl-[acp] methyl ester => 3-Hydroxyglutaryl-[acp] methyl ester. 3-Ketoglutaryl-[acp] methyl ester + NADPH + H+ <=> 3-Hydroxyglutaryl-[acp] methyl ester + NADP+ (R10116, EC 1.1.1.100). Catalysed by 3-oxoacyl-[acyl-carrier protein] reductase: Mlut_11580, Mlut_11730.
Glutaryl-[acp] methyl ester => 3-Ketopimeloyl-[acp] methyl ester. Glutaryl-[acp] methyl ester + Malonyl-[acyl-carrier protein] <=> 3-Ketopimeloyl-[acp] methyl ester + CO2 + Acyl-carrier protein (R10119, EC 2.3.1.179). Catalysed by 3-oxoacyl-[acyl-carrier-protein] synthase II: Mlut_09290.
3-Ketopimeloyl-[acp] methyl ester => 3-Hydroxypimeloyl-[acp] methyl ester. 3-Ketopimeloyl-[acp] methyl ester + NADPH + H+ <=> 3-Hydroxypimeloyl-[acp] methyl ester + NADP+ (R10120, EC 1.1.1.100). Catalysed by 3-oxoacyl-[acyl-carrier protein] reductase: Mlut_11580, Mlut_11730.
Dethiobiotin => Biotin. Dethiobiotin + Sulfur donor + 2 S-Adenosyl-L-methionine + 2 e- + 2 H+ <=> Biotin + 2 L-Methionine + 2 5'-Deoxyadenosine (R01078, EC 2.8.1.6). Catalysed by biotin synthase: Mlut_02190.
Biotin => Biotinyl-5'-AMP. ATP + Biotin <=> Diphosphate + Biotinyl-5'-AMP (R01074, EC 6.3.4.15). Catalysed by BirA family transcriptional regulator, biotin operon repressor / biotin---[acetyl-CoA-carboxylase] ligase: Mlut_05900.
Biotinyl-5'-AMP => Holo-[carboxylase]. Biotinyl-5'-AMP + Apo-[carboxylase] <=> AMP + Holo-[carboxylase] (R05145, EC 6.3.4.15). Catalysed by BirA family transcriptional regulator, biotin operon repressor / biotin---[acetyl-CoA-carboxylase] ligase: Mlut_05900.
